Purine nucleoside salvage in Methanotorris formicicus Mc-S-70

Class: Purine metabolism. Proteins placed by automatic annotation (unreviewed entries).

Member: S-methyl-5'-thioinosine phosphorylase (EC 2.4.2.44). Genes: MetfoDRAFT_1592 (H1L0L8)
  S-methyl-5'-thioinosine + phosphate = 5-(methylsulfanyl)-alpha-D-ribose 1-phosphate + hypoxanthine [RHEA:30643]
